LPS lipid A biosynthesis in Rohdeia mirabilis

Class: Bacterial outer membrane biogenesis. Proteins placed by automatic annotation (unreviewed entries).

Member: UDP-N-acetylglucosamine diphosphorylase (EC 2.7.7.23); glucosamine-1-phosphate N-acetyltransferase (EC 2.3.1.157). Genes: glmU (Pla163_30050, A0A518D329)
  N-acetyl-alpha-D-glucosamine 1-phosphate + UTP + H(+) = UDP-N-acetyl-alpha-D-glucosamine + diphosphate [RHEA:13509]
  alpha-D-glucosamine 1-phosphate + acetyl-CoA = N-acetyl-alpha-D-glucosamine 1-phosphate + CoA + H(+) [RHEA:13725]
Member: UDP-3-O-(3-hydroxymyristoyl)glucosamine N-acyltransferase (EC 2.3.1.191). Genes: lpxD (Pla163_29960, A0A518D2Z7)
  a UDP-3-O-[(3R)-3-hydroxyacyl]-alpha-D-glucosamine + a (3R)-hydroxyacyl-[ACP] = a UDP-2-N,3-O-bis[(3R)-3-hydroxyacyl]-alpha-D-glucosamine + holo-[ACP] + H(+) [RHEA:53836]
